Organism: Tripterygium wilfordii
Source: MapMan bin assignment (PLAZA 5.0)

PLP-dependent serine racemase (1):
TWI81G0248

PLP-independent racemase (2):
TWI14G0923, TWI59G0848

MapMan bin: Amino acid metabolism > amino acid racemization
Identifier: 4.3
Parent bin: Amino acid metabolism
Child terms with annotated genes: Amino acid metabolism > amino acid racemization > PLP-dependent serine racemase (1); Amino acid metabolism > amino acid racemization > PLP-independent amino acid racemase (2)
